A KEGG organism pathway
Organism: Kwoniella botswanensis (Eukaryotes > Fungi > Basidiomycetes > Tremellomycetes)
Genes are placed on KEGG's reference pathway by orthology. The organism may not use every step.
Only part of this genome's gene assignments is listed here.

## Interactions and regulation (reference wiring, genes placed by orthology)
  3',5'-Cyclic AMP activates L199_005372/L199_005707.
  L199_003870 activates L199_006535.

## Genes
  L199_005372 (90016356): protein kinase A [K04345; EC 2.7.11.11]
  L199_005707 (90016691): protein kinase A [K04345; EC 2.7.11.11]
  L199_006535 (90017519): Ras homolog gene family, member A [K04513]
  L199_003870 (90014854): guanine nucleotide-binding protein G(I)/G(S)/G(T) subunit beta-1 [K04536]
  L199_005637 (90016621): guanine nucleotide-binding protein G(i) subunit alpha [K04630]
  L199_005885 (90016869): guanine nucleotide-binding protein G(i) subunit alpha [K04630]
  L199_000570 (90011557): adiponectin receptor [K07297]
  L199_000614 (90011601): adiponectin receptor [K07297]
  L199_005418 (90016402): solute carrier family 40 (iron-regulated transporter), member 1 [K14685]

This pathway is Hormone signaling - Kwoniella botswanensis.
KEGG pathway kbo04081
Class: Environmental Information Processing > Signaling molecules and interaction
